# Vesicle trafficking > post-Golgi trafficking > coat protein recruiting

Organism: Hordeum vulgare
Source: MapMan bin assignment (PLAZA 5.0)

Vesicle trafficking > post-Golgi trafficking > coat protein recruiting > ARF-GTPase (10):
Horvu_MOREX_2H01G341400 Horvu_MOREX_6H01G409800 Horvu_MOREX_1H01G439100 Horvu_MOREX_5H01G247400 Horvu_MOREX_3H01G485100 Horvu_MOREX_4H01G228300 Horvu_MOREX_7H01G367400 Horvu_MOREX_1H01G324800 Horvu_MOREX_6H01G104300 Horvu_MOREX_5H01G660500

Vesicle trafficking > post-Golgi trafficking > coat protein recruiting > ARF-GTPase guanyl-nucleotide exchange (8):
Horvu_MOREX_2H01G268300 Horvu_MOREX_3H01G109800 Horvu_MOREX_3H01G405000 Horvu_MOREX_7H01G553700 Horvu_MOREX_4H01G353300 Horvu_MOREX_5H01G529600 Horvu_MOREX_6H01G226300 Horvu_MOREX_4H01G018600

Vesicle trafficking > post-Golgi trafficking > coat protein recruiting > ARF-GTPase activation (13):
Horvu_MOREX_6H01G350100, Horvu_MOREX_5H01G454000, Horvu_MOREX_4H01G324400, Horvu_MOREX_3H01G485800, Horvu_MOREX_1H01G318000, Horvu_MOREX_4H01G277800, Horvu_MOREX_2H01G269900, Horvu_MOREX_3H01G660700, Horvu_MOREX_5H01G740000, Horvu_MOREX_6H01G441000, Horvu_MOREX_1H01G362900, Horvu_MOREX_6H01G218600, Horvu_MOREX_7H01G334100

Identifier: 22.3.2
Parent bin: Vesicle trafficking > post-Golgi trafficking
Child terms with annotated genes: Vesicle trafficking > post-Golgi trafficking > coat protein recruiting > ARF-GTPase (10); Vesicle trafficking > post-Golgi trafficking > coat protein recruiting > ARF-GTPase guanyl-nucleotide exchange (8); Vesicle trafficking > post-Golgi trafficking > coat protein recruiting > ARF-GTPase activation (13)
